# Pentose and glucuronate interconversions - Mycobacterium simiae
KEGG pathway msim00040
Organism: Mycobacterium simiae (Prokaryotes > Bacteria > Actinomycetota > Mycobacterium)
Projected from a reference pathway through KEGG orthologs, so not all of it need apply to this organism.
Class: Metabolism > Carbohydrate metabolism

[Reactions]
UDP-glucose <=> UDP-glucuronate. UDP-glucose + H2O + 2 NAD+ <=> UDP-glucuronate + 2 NADH + 2 H+ (R00286, EC 1.1.1.22). Catalysed by UDPglucose 6-dehydrogenase: ugd_1 (MSIM_01680), ugd_2 (MSIM_11540), udgA (MSIM_19380), ugd_3 (MSIM_36260).
D-Xylulose <=> D-Xylulose 5-phosphate. ATP + D-Xylulose <=> ADP + D-Xylulose 5-phosphate (R01639, EC 2.7.1.17). Catalysed by xylulokinase: xylB (MSIM_15600), MSIM_15640.
D-Glucose 1-phosphate => UDP-glucose. UTP + D-Glucose 1-phosphate <=> Diphosphate + UDP-glucose (R00289, EC 2.7.7.9). Catalysed by UTP--glucose-1-phosphate uridylyltransferase: galU (MSIM_35000).
D-Ribulose 5-phosphate <=> D-Xylulose 5-phosphate (R01529, EC 5.1.3.1). Catalysed by ribulose-phosphate 3-epimerase: rpe (MSIM_02620).
D-Ribulose 1-phosphate <=> Glycerone phosphate + Glycolaldehyde (R12696, EC 4.1.2.17). Catalysed by L-fuculose-phosphate aldolase: MSIM_03520, fucA (MSIM_15620).
